A KEGG organism pathway
Organism: Brucella suis 1330 (Prokaryotes > Bacteria > Alphaproteobacteria > Brucella)
Genes are placed on KEGG's reference pathway by orthology. The organism may not use every step.

[Reactions]
- dTDP-4-oxo-6-deoxy-D-glucose <=> dTDP-4-dehydro-beta-L-rhamnose (R06514, EC 5.1.3.13). Catalysed by dTDP-4-dehydrorhamnose 3,5-epimerase: rfbC (BRA0437).
- D-Glucose 1-phosphate <=> D-Glucose 6-phosphate (R08639, EC 5.4.2.2). Catalysed by phosphoglucomutase: pgm (BR0058).
- 1D-myo-Inositol 3-phosphate => myo-Inositol. 1D-myo-Inositol 3-phosphate + H2O <=> myo-Inositol + Orthophosphate (R01187, EC 3.1.3.25). Catalysed by myo-inositol-1(or 4)-monophosphatase: BR1711, BRA0212, BRA0717.
- myo-Inositol => 2,4,6/3,5-Pentahydroxycyclohexanone. myo-Inositol + NAD+ <=> 2,4,6/3,5-Pentahydroxycyclohexanone + NADH + H+ (R01183, EC 1.1.1.18). Catalysed by myo-inositol 2-dehydrogenase / D-chiro-inositol 1-dehydrogenase: idhA (BRA0711).
- D-Glucose => D-Glucose 6-phosphate. ATP + D-Glucose <=> ADP + D-Glucose 6-phosphate (R00299, EC 2.7.1.2). Catalysed by glucokinase: glk (BRA1049).

[Other genes on the map]
- BRA0852: epimerase/dehydratase family protein, putative

Name of this pathway: Streptomycin biosynthesis - Brucella suis 1330
KEGG pathway bms00521
Class: Metabolism > Biosynthesis of other secondary metabolites
